Methylglyoxal degradation in Polynucleobacter campilacus

Class: Secondary metabolite metabolism. Proteins placed by automatic annotation (unreviewed entries).

Sub-pathway: (R)-lactate from methylglyoxal
Step 1 of 2: lactoylglutathione lyase (EC 4.4.1.5). Genes: CBI31_03840 (A0A254PT78)
  (R)-S-lactoylglutathione = methylglyoxal + glutathione [RHEA:19069]
Step 2 of 2: hydroxyacylglutathione hydrolase (EC 3.1.2.6). Genes: gloB (CBI31_03645, A0A254Q1Z3)
  an S-(2-hydroxyacyl)glutathione + H2O = a 2-hydroxy carboxylate + glutathione + H(+) [RHEA:21864]
